# Neuroactive ligand-receptor interaction - Pimephales promelas (fathead minnow) (part 2 of 2)
KEGG pathway pprm04080
Organism: Pimephales promelas (fathead minnow) (Eukaryotes > Animals > Fishes > Cypriniformes)
The steps and any description are KEGG's general ones. This genome's genes are matched to them by orthology.

## Genes
  120485887: trypsin-2-like [K01312; EC 3.4.21.4]
  120486041: trypsin-2-like [K01312; EC 3.4.21.4]
  120486042: trypsin-like [K01312; EC 3.4.21.4]
  120486043: trypsin-like [K01312; EC 3.4.21.4]
  120486044: trypsin-like [K01312; EC 3.4.21.4]
  120462768: trypsin [K01312; EC 3.4.21.4]
  120463604: trypsin I-P1-like isoform X1 [K01312; EC 3.4.21.4]
  120473420: trypsin-3 [K01312; EC 3.4.21.4]
  120473421: trypsin-3-like isoform X1 [K01312; EC 3.4.21.4]
  120473431: trypsin [K01312; EC 3.4.21.4]
  prss59.1 (120484549): serine protease 59, tandem duplicate 1 [K01312; EC 3.4.21.4]
  120491512: proteinase-activated receptor 1-like [K03914]
  120491513: proteinase-activated receptor 1-like [K03914]
  120491718: proteinase-activated receptor 1-like isoform X1 [K03914]
  f2r (120461793): proteinase-activated receptor 1 [K03914]
  120487240: proteinase-activated receptor 1-like isoform X1 [K03914]
  120491529: proteinase-activated receptor 2-like [K04234]
  120491667: proteinase-activated receptor 2-like [K04234]
  f2rl1.1 (120491717): coagulation factor II (thrombin) receptor-like 1, tandem duplicate 1 isoform X1 [K04234]
  120469363: proteinase-activated receptor 3 [K04235]
  f2rl2 (120461794): proteinase-activated receptor 3 [K04235]
  si:ch211-132p1.2 (120474311): proteinase-activated receptor 4 [K04236]
  prlh2 (120475768): prolactin releasing hormone 2 [K05269]
  prlhr2b (120474250): prolactin releasing hormone receptor 2b [K04314]
  prlh2r (120477169): prolactin releasing hormone 2 receptor isoform X1 [K04314]
  si:dkey-202l22.3 (120478991): 7 transmembrane receptor domain-containing protein isoform X1 [K04314]
  prlhr2a (120486522): prolactin releasing hormone receptor 2a [K04314]
  pmch (120476520): pro-MCH 2-like [K05229]
  120476536: pro-MCH 2-like [K05229]
  120483491: melanin-concentrating hormone receptor 1-like [K04320]
  mchr1b (120462128): melanin-concentrating hormone receptor 1 isoform X1 [K04320]
  mchr2a (120484354): melanin-concentrating hormone receptor 2 [K05054]
  mchr2b (120460698): melanin-concentrating hormone receptor 2 [K05054]
  fshb (120476007): follitropin subunit beta isoform X1 [K05250]
  cga (120462390): glycoprotein hormones alpha chain [K08522]
  fshr (120471524): follicle-stimulating hormone receptor [K04247]
  120492201: gonadotropin subunit beta-2-like [K08521]
  lhb (120492293): gonadotropin subunit beta-2 [K08521]
  lhcgr (120479354): lutropin-choriogonadotropic hormone receptor [K04248]
  120473960: thyrotropin subunit beta [K05251]
  tshba (120493495): thyroid stimulating hormone subunit beta a [K05251]
  gpha2 (120470684): glycoprotein hormone alpha-2 [K25483]
  120470614: glycoprotein hormone beta-5-like isoform X1 [K25484]
  gphb5 (120463207): glycoprotein hormone beta-5 [K25484]
  tshr (120485879): thyrotropin receptor [K04249]
  ptger1a (120473793): prostaglandin E receptor 1a (subtype EP1) [K04258]
  ptger1b (120473100): prostaglandin E receptor 1b (subtype EP1) [K04258]
  ptger1c (120473175): prostaglandin E receptor 1c (subtype EP1) [K04258]
  ptger2b (120494194): prostaglandin E receptor 2b subtype EP2 [K04259]
  ptger2a (120479644): prostaglandin E receptor 2a (subtype EP2) [K04259]
  ptger3 (120460125): prostaglandin E2 receptor EP3 subtype [K04260]
  ptger4a (120464013): prostaglandin E receptor 4 (subtype EP4) a [K04261]
  ptger4c (120482963): prostaglandin E receptor 4 (subtype EP4) c [K04261]
  ptger4b (120461806): prostaglandin E2 receptor EP4 subtype-like [K04261]
  120461807: prostaglandin E2 receptor EP4 subtype-like [K04261]
  ptgfr (120467168): prostaglandin F2-alpha receptor isoform X1 [K04262]
  ptgir (120478642): prostacyclin receptor [K04263]
  tbxa2r (120486842): thromboxane A2 receptor isoform X1 [K04264]
  120464207: adenosine receptor A1 [K04265]
  adora1b (120469180): adenosine receptor A1b [K04265]
  adora3a.2 (120493367): adenosine receptor A1 [K04265]
  120493368: adenosine receptor A1 [K04265]
  adora3a.1 (120493369): adenosine receptor A3-like [K04265]
  adora2ab (120477324): adenosine A2a receptor b [K04266]
  adora2aa (120484568): adenosine A2a receptor a [K04266]
  adora2b (120472139): adenosine receptor A2b-like [K04267]
  120480596: adenosine receptor A3 [K04268]
  p2ry2.3 (120473745): P2Y purinoceptor 2 [K04269]
  p2ry2.1 (120473746): P2Y purinoceptor 2-like [K04269]
  120459893: P2Y purinoceptor 1-like [K04270]
  p2ry1 (120460032): P2Y purinoceptor 1-like [K04270]
  si:dkey-78k11.9 (120462976): P2Y purinoceptor 1 [K04270]
  p2ry4 (120474435): P2Y purinoceptor 4 [K04271]
  p2ry6 (120473713): P2Y purinoceptor 3 [K04272]
  si:dkey-3k24.8 (120467820): lysophosphatidic acid receptor 6 [K04273]
  lpar6a (120470570): lysophosphatidic acid receptor 6a [K04273]
  lpar6b (120494518): lysophosphatidic acid receptor 6-like [K04273]
  120494519: lysophosphatidic acid receptor 6-like [K04273]
  120494520: lysophosphatidic acid receptor 6-like [K04273]
  p2ry10 (120475974): putative P2Y purinoceptor 10 [K04274]
  120470508: P2Y purinoceptor 14 [K04299]
  gpr206 (120470515): P2Y purinoceptor 14-like [K04299]
  p2ry8 (120489809): P2Y purinoceptor 8 [K08386]
  p2ry11 (120489266): P2Y purinoceptor 11 isoform X1 [K08387]
  p2ry13 (120464443): P2Y purinoceptor 13 isoform X1 [K08388]
  cnr1 (120474126): cannabinoid receptor 1 [K04277]
  cnr2 (120484294): cannabinoid receptor 2 [K04278]
  ptafr (120485129): platelet-activating factor receptor [K04279]
  gnrh2 (120490742): progonadoliberin-2 [K05252]
  gnrh3 (120478645): gonadotropin-releasing hormone 3 [K05252]
  gnrhr3 (120491120): gonadotropin releasing hormone receptor 3 [K04280]
  gnrhr2 (120477267): gonadotropin releasing hormone receptor 2 [K04280]
  gnrhr1 (120485041): gonadotropin releasing hormone receptor 1 [K04280]
  gnrhr4 (120487743): putative gonadotropin-releasing hormone II receptor [K04280]
  120487749: putative gonadotropin-releasing hormone II receptor [K04280]
  trh (120481280): pro-thyrotropin-releasing hormone isoform X1 [K05253]
  trhrb (120483390): thyrotropin-releasing hormone receptor b [K04282]
  120484220: thyrotropin-releasing hormone receptor-like [K04282]
  120484228: thyrotropin-releasing hormone receptor [K04282]
  trhr2 (120493292): thyrotropin releasing hormone receptor 2 isoform X1 [K04282]
  trhra (120462125): thyrotropin-releasing hormone receptor [K04282]
  mtnr1c (120469397): melatonin receptor type 1C [K04285]
  mtnr1ab (120460630): melatonin receptor type 1A-A [K04285]
  mtnr1al (120484929): melatonin receptor type 1A-like [K04285]
  mtnr1aa (120493140): melatonin receptor type 1A-A [K04285]
  mtnr1bb (120481783): melatonin receptor type 1B-B [K04286]
  mtnr1ba (120478571): melatonin receptor type 1B-A [K04286]
  lpar1 (120483266): lysophosphatidic acid receptor 1 [K04289]
  lpar2a (120490346): lysophosphatidic acid receptor 2a [K04291]
  lpar2b (120466851): lysophosphatidic acid receptor 2b isoform X1 [K04291]
  lpar3 (120477209): lysophosphatidic acid receptor 3 [K04294]
  lpar4 (120475973): lysophosphatidic acid receptor 4 [K04275]
  s1pr1 (120486778): sphingosine 1-phosphate receptor 1 [K04288]
  s1pr2 (120489261): sphingosine 1-phosphate receptor 2 [K04292]
  s1pr3b (120471240): sphingosine 1-phosphate receptor 3 [K04290]
  s1pr3a (120495375): sphingosine 1-phosphate receptor 3a [K04290]
  s1pr4 (120486378): sphingosine 1-phosphate receptor 4 [K04293]
  s1pr5a (120489742): sphingosine 1-phosphate receptor 5a [K04295]
  s1pr5b (120467896): sphingosine 1-phosphate receptor 1-like [K04295]
  120467909: sphingosine 1-phosphate receptor 1-like [K04295]
  si:dkey-148a17.5 (120491049): leukotriene B4 receptor 1 [K04296]
  si:dkey-148a17.6 (120491050): leukotriene B4 receptor 1 [K04296]
  ltb4r (120461221): leukotriene B4 receptor 1 [K04296]
  ltb4r2b (120465154): leukotriene B4 receptor 2b isoform X1 [K04297]
  ltb4r2a (120461219): leukotriene B4 receptor 2a [K04297]
  120495194: leukotriene B4 receptor 1 [K04297]
  rln3a (120489664): relaxin-3a [K22000]
  rln3b (120488631): relaxin-3b isoform X1 [K22000]
  insl5a (120493034): insulin-like 5a [K22001]
  rxfp1 (120461093): relaxin receptor 1 isoform X1 [K04306]
  rxfp2a (120483254): relaxin receptor 2a isoform X1 [K04307]
  rxfp2b (120478691): relaxin receptor 2b isoform X1 [K04307]
  rxfp2l (120461866): relaxin receptor 1 isoform X1 [K04307]
  rxfp3.2a (120481981): relaxin-3 receptor 1 [K08397]
  rxfp3 (120490646): relaxin-3 receptor 1 [K08397]
  rxfp3.3a2 (120492639): relaxin-3 receptor 1 [K08397]
  rxfp3.3b (120460443): relaxin-3 receptor 1 [K08397]
  120487712: relaxin-3 receptor 1-like [K08397]
  rxfp3.3a3 (120487830): relaxin-3 receptor 1-like [K08397]
  rxfp3.2b (120495368): relaxin family peptide receptor 3.2b [K08397]
  cysltr1 (120475972): cysteinyl leukotriene receptor 1 [K04322]
  cysltr3 (120493386): cysteinyl leukotriene receptor 2 isoform X1 [K04322]
  cysltr2b (120470505): LOW QUALITY PROTEIN: cysteinyl leukotriene receptor 2 [K04323]
  cysltr2a (120494517): cysteinyl leukotriene receptor 2 [K04323]
  calca (120468236): calcitonin/calcitonin-related polypeptide, alpha isoform X1 [K12332]
  120478397: calcitonin-1-like isoform X1 [K12332]
  adma (120492688): adrenomedullin a [K12333]
  adm2b (120464800): protein ADM2 [K25343]
  adm2a (120476846): LOW QUALITY PROTEIN: protein ADM2a [K25343]
  iapp (120476817): calcitonin gene-related peptide 1 [K08039]
  calcr (120485337): calcitonin gene-related peptide type 1 receptor [K04576]
  calcrlb (120491569): calcitonin gene-related peptide type 1 receptor [K04577]
  calcrl2 (120484104): calcitonin gene-related peptide type 1 receptor [K04577]
  calcrla (120486945): calcitonin gene-related peptide type 1 receptor [K04577]
  crha (120465141): corticoliberin-1 [K05256]
  crhb (120488115): corticotropin releasing hormone b [K05256]
  ucn3l (120476858): urocortin 3, like [K05257]
  crhr1 (120489747): corticotropin-releasing factor receptor 1 [K04578]
  crhr2 (120461511): corticotropin-releasing factor receptor 2-like [K04579]
  gip (120463933): gastric inhibitory polypeptide [K05258]
  gipr (120472594): gastric inhibitory polypeptide receptor isoform X1 [K04580]
  gcgb (120487278): glucagon b [K05259]
  gcga (120486507): glucagon a [K05259]
  gcgrb (120459875): glucagon receptor [K04583]
  gcgra (120473171): glucagon receptor isoform X1 [K04583]
  glp2r (120464282): glucagon-like peptide 2 receptor isoform X1 [K04582]
  ghrhrl (120462842): growth hormone releasing hormone receptor, like isoform X1 [K04584]
  pth1b (120492766): parathyroid hormone 1b [K05261]
  pth2 (120481108): tuberoinfundibular peptide of 39 residues [K23143]
  pth3r (120466735): parathyroid hormone 3 receptor [K04585]
  pth1r (120468640): parathyroid hormone/parathyroid hormone-related peptide receptor [K04585]
  pth2ra (120486201): parathyroid hormone 2 receptor a [K04586]
  pth2rb (120486264): parathyroid hormone 2 receptor isoform X1 [K04586]
  adcyap1b (120483013): adenylate cyclase activating polypeptide 1b isoform X1 [K05262]
  adcyap1a (120477378): adenylate cyclase activating polypeptide 1a [K05262]
  120477380: glucagon family neuropeptides-like [K05262]
  adcyap1r1a (120482232): adenylate cyclase activating polypeptide 1a (pituitary) receptor type I isoform X1 [K04587]
  120478310: pituitary adenylate cyclase-activating polypeptide type I receptor-like [K04587]
  adcyap1r1b (120478345): pituitary adenylate cyclase-activating polypeptide type I receptor [K04587]
  sctr (120492732): secretin receptor isoform X1 [K04588]
  vip (120479385): VIP peptides [K05264]
  vipb (120480372): vasoactive intestinal peptide b isoform X1 [K05264]
  ghrhra (120482234): growth hormone releasing hormone receptor a [K04589]
  vipr1b (120476044): vasoactive intestinal polypeptide receptor 1b isoform X1 [K04589]
  vipr1a (120482943): vasoactive intestinal polypeptide receptor isoform X1 [K04589]
  ghrhrb (120478305): vasoactive intestinal polypeptide receptor 1 [K04589]
  ghrhr2 (120488695): growth hormone releasing hormone receptor 2 [K04589]
  vipr2 (120488212): vasoactive intestinal polypeptide receptor 2 [K04590]
  grm1a (120494051): metabotropic glutamate receptor 1 isoform X1 [K04603]
  grm1b (120480202): metabotropic glutamate receptor 1b isoform X1 [K04603]
  grm2a (120491519): glutamate receptor, metabotropic 2a [K04605]
  grm2b (120480739): glutamate receptor, metabotropic 2b [K04605]
  grm3 (120462077): metabotropic glutamate receptor 3 [K04606]
  grm4 (120493998): metabotropic glutamate receptor 4 isoform X1 [K04607]
  grm5a (120476443): glutamate receptor, metabotropic 5a [K04604]
  grm5b (120470716): metabotropic glutamate receptor 5b [K04604]
  grm6a (120475219): glutamate receptor, metabotropic 6a [K04608]
  grm6b (120480678): glutamate receptor, metabotropic 6b [K04608]
  grm8a (120470945): glutamate receptor, metabotropic 8a isoform X1 [K04610]
  120484718: gamma-aminobutyric acid type B receptor subunit 2 [K04615]
  gabbr1a (120477670): gamma-aminobutyric acid type B receptor subunit 1 [K04615]
  gabbr1b (120485190): gamma-aminobutyric acid type B receptor subunit 1 isoform X1 [K04615]
  gabbr2 (120485218): gamma-aminobutyric acid type B receptor subunit 2 [K04615]
  gpr156 (120487014): probable G-protein coupled receptor 156 [K04617]
  paqr6 (120488021): membrane progestin receptor delta isoform X1 [K26169]
  paqr9 (120477288): membrane progestin receptor epsilon [K26170]
  grin1a (120490648): glutamate receptor ionotropic, NMDA 1a isoform X1 [K05208]
  grin1b (120469655): glutamate receptor ionotropic, NMDA 1b isoform X1 [K05208]
  grin2aa (120489716): glutamate receptor ionotropic, NMDA 2A [K05209]
  grin2ab (120463408): glutamate receptor ionotropic, NMDA 2A [K05209]
  grin2bb (120489984): glutamate receptor, ionotropic, N-methyl D-aspartate 2B, genome duplicate b isoform X1 [K05210]
  grin2ba (120468295): glutamate receptor ionotropic, NMDA 2B isoform X1 [K05210]
  grin2cb (120474629): glutamate receptor ionotropic, NMDA 2C [K05211]
  grin2ca (120490091): glutamate receptor, ionotropic, N-methyl D-aspartate 2Ca [K05211]
  grin2db (120484401): glutamate receptor ionotropic, NMDA 2D [K05212]
  grin2da (120463476): glutamate receptor ionotropic, NMDA 2D [K05212]
  grin3a (120481878): glutamate receptor ionotropic, NMDA 3A [K05213]
  grin3bb (120467153): glutamate receptor ionotropic, NMDA 3B [K05214]
  grin3ba (120483251): glutamate receptor ionotropic, NMDA 3B [K05214]
  gabra1 (120490777): gamma-aminobutyric acid receptor subunit alpha-1 [K05175]
  gabra6b (120490891): gamma-aminobutyric acid receptor subunit alpha-6 isoform X1 [K05175]
  120476503: gamma-aminobutyric acid receptor subunit alpha-3 [K05175]
  gabra5 (120491720): gamma-aminobutyric acid receptor subunit alpha-5 isoform X1 [K05175]
  gabra6a (120461167): gamma-aminobutyric acid receptor subunit alpha-6a isoform X1 [K05175]
  gabra2a (120479867): gamma-aminobutyric acid receptor subunit alpha-2 isoform X1 [K05175]
  gabra4 (120473313): gamma-aminobutyric acid receptor subunit alpha-4 [K05175]
  gabra2b (120473324): gamma-aminobutyric acid receptor subunit alpha-2 [K05175]
  gabrb2b (120490858): gamma-aminobutyric acid receptor subunit beta-2 [K05181]
  gabrb3 (120491719): gamma-aminobutyric acid receptor subunit beta-3 isoform X1 [K05181]
  gabrb2a (120461030): gamma-aminobutyric acid receptor subunit beta-2a isoform X1 [K05181]
  gabrb1 (120479679): gamma-aminobutyric acid receptor subunit beta-1 isoform X1 [K05181]
  gabrd (120481236): gamma-aminobutyric acid receptor subunit delta [K05184]
  gabrg2 (120490815): gamma-aminobutyric acid receptor subunit gamma-2 isoform X1 [K05186]
  gabrg3 (120491721): gamma-aminobutyric acid receptor subunit gamma-3 isoform X1 [K05186]
  gabrg1 (120479680): gamma-aminobutyric acid receptor subunit gamma-1 [K05186]
  gabrp (120474363): gamma-aminobutyric acid receptor subunit pi isoform X1 [K05189]
  gabrz (120474573): gamma-aminobutyric acid type A receptor subunit zeta [K05189]
  gabrzb (120460636): gamma-aminobutyric acid receptor subunit pi [K05189]
  gabrr2b (120474108): gamma-aminobutyric acid receptor subunit rho-2-like [K05190]
  120474121: gamma-aminobutyric acid receptor subunit rho-2-like [K05190]
  gabrr1 (120474123): gamma-aminobutyric acid receptor subunit rho-1-like [K05190]
  gabrr3a (120482414): gamma-aminobutyric acid receptor subunit rho-3a [K05190]
  gabrr2a (120479222): gamma-aminobutyric acid receptor subunit rho-2a [K05190]
  120462450: gamma-aminobutyric acid receptor subunit rho-1 [K05190]
  120488257: gamma-aminobutyric acid receptor subunit rho-3 isoform X1 [K05190]
  gabrb4 (120461899): gamma-aminobutyric acid receptor subunit beta-4 [K05192]
  lypd6 (120466705): ly6/PLAUR domain-containing protein 6 [K25367]
  lypd6b (120467241): ly6/PLAUR domain-containing protein 6B isoform X1 [K25368]
  chrna1 (120491289): acetylcholine receptor subunit alpha [K04803]
  chrna2b (120470524): neuronal acetylcholine receptor subunit alpha-2 isoform X1 [K04804]
  chrna2a (120480850): neuronal acetylcholine receptor subunit alpha-2a [K04804]
  chrna3 (120459933): neuronal acetylcholine receptor subunit alpha-3 [K04805]
  chrna4b (120466689): neuronal acetylcholine receptor subunit alpha-4b [K04806]
  chrna5 (120473878): neuronal acetylcholine receptor subunit alpha-5 [K04807]
  chrna6 (120494073): neuronal acetylcholine receptor subunit alpha-6 isoform X1 [K04808]
  chrna11 (120483659): cholinergic receptor, nicotinic, alpha 11 isoform X1 [K04809]
  chrna7a (120492587): neuronal acetylcholine receptor subunit alpha-7a [K04809]
  120460396: neuronal acetylcholine receptor subunit alpha-7 isoform X1 [K04809]
  chrna8 (120494046): neuronal acetylcholine receptor subunit alpha-7 isoform X1 [K04809]
  120465270: neuronal acetylcholine receptor subunit alpha-9-II isoform X1 [K04810]
  chrna9a (120494403): neuronal acetylcholine receptor subunit alpha-9 [K04810]
  chrna10a (120478535): neuronal acetylcholine receptor subunit alpha-10a [K04811]
  120494696: neuronal acetylcholine receptor subunit alpha-10 [K04811]
  chrnb1l (120469478): cholinergic receptor, nicotinic, beta 1 (muscle) like [K04812]
  chrnb1 (120470453): acetylcholine receptor subunit beta [K04812]
  chrnb5b (120465651): LOW QUALITY PROTEIN: neuronal acetylcholine receptor subunit beta-2 [K04813]
  chrnb2 (120484476): neuronal acetylcholine receptor subunit beta-2 [K04813]
  chrnb5a (120494103): neuronal acetylcholine receptor subunit beta-2 [K04813]
  chrnb3b (120461041): neuronal acetylcholine receptor subunit beta-3b isoform X1 [K04814]
  chrnb3a (120494060): neuronal acetylcholine receptor subunit beta-3a [K04814]
  chrnb4 (120459932): neuronal acetylcholine receptor subunit beta-4 isoform X1 [K04815]
  chrnd (120488315): acetylcholine receptor subunit delta [K04816]
  chrne (120469339): acetylcholine receptor subunit epsilon [K04817]
  chrng (120480255): acetylcholine receptor subunit gamma isoform X1 [K04818]
  p2rx1 (120481524): P2X purinoceptor 1 isoform X1 [K05215]
  p2rx2 (120470048): P2X purinoceptor 2 [K05216]
  p2rx3b (120491851): P2X purinoceptor 3b isoform X1 [K05217]
  p2rx3a (120460940): P2X purinoceptor 3a isoform X1 [K05217]
  p2rx4a (120490744): P2X purinoceptor 4a [K05218]
  p2rx4b (120484532): P2X purinoceptor 4b [K05218]
  p2rx8 (120478595): purinergic receptor P2X, ligand-gated ion channel, 8 [K05219]
  p2rx5 (120461664): P2X purinoceptor 5 isoform X1 [K05219]
  p2rx7 (120484525): LOW QUALITY PROTEIN: P2X purinoceptor 7 [K05220]
  gria1a (120474373): glutamate receptor 1a isoform X1 [K05197]
  gria1b (120494626): glutamate receptor 1b isoform X1 [K05197]
  gria2b (120474337): glutamate receptor 2b isoform X1 [K05198]
  gria2a (120493861): glutamate receptor 2a isoform X1 [K05198]
  gria3a (120469600): glutamate receptor 3a isoform X1 [K05199]
  gria3b (120494806): glutamate receptor 3b isoform X1 [K05199]
  gria4b (120490881): glutamate receptor 4b isoform X1 [K05200]
  gria4a (120470706): glutamate receptor 4a isoform X1 [K05200]
  grik1a (120476489): glutamate receptor ionotropic, kainate 1 isoform X1 [K05201]
  grik1b (120483568): glutamate receptor ionotropic, kainate 1 isoform X1 [K05201]
  120471029: glutamate receptor ionotropic, kainate 2 isoform X1 [K05202]
  grik2 (120462640): glutamate receptor ionotropic, kainate 2 [K05202]
  grik3 (120462683): glutamate receptor ionotropic, kainate 3 [K05203]
  grik4 (120478695): glutamate receptor ionotropic, kainate 4 [K05204]
  grik5 (120484590): glutamate receptor ionotropic, kainate 5 isoform X1 [K05205]
  120485639: glutamate receptor ionotropic, kainate 5-like isoform X1 [K05205]
  120485653: glutamate receptor ionotropic, kainate 5-like isoform X1 [K05205]
  grid1b (120492848): glutamate receptor ionotropic, delta-1 [K05206]
  grid1a (120493971): glutamate receptor ionotropic, delta-1 [K05206]
  grid2 (120484368): glutamate receptor ionotropic, delta-2 isoform X1 [K05207]
  glra1 (120484932): glycine receptor subunit alphaZ1 isoform X1 [K05193]
  glra2 (120478214): glycine receptor subunit alpha-2 [K05194]
  glra3 (120492738): glycine receptor subunit alpha-3 isoform X1 [K05195]
  120493107: glycine receptor subunit alpha-3-like isoform X1 [K05195]
  glrbb (120474338): glycine receptor, beta b [K05196]
  glrba (120493884): glycine receptor, beta a isoform X1 [K05196]
  trpv1 (120461833): transient receptor potential cation channel subfamily V member 1 [K05222]
  tspo (120491505): translocator protein [K05770]
  nr3c1 (120460646): LOW QUALITY PROTEIN: glucocorticoid receptor [K05771]
  120461924: glucocorticoid receptor-like isoform X1 [K05771]
  gh1 (120489451): somatotropin [K05438]
  smtla (120460015): somatolactin alpha [K05438]
  ghra (120485039): growth hormone receptor a [K05080]
  ghrb (120490713): growth hormone receptor b isoform X1 [K05080]
  thraa (120489408): thyroid hormone receptor alpha-A isoform X1 [K05547]
  thrab (120471503): thyroid hormone receptor alpha [K05547]
  thrb (120462785): thyroid hormone receptor beta isoform X1 [K08362]
  lepa (120474293): leptin a isoform X1 [K05424]
  lepr (120493016): leptin receptor-like isoform X1 [K05062]
  prl2 (120476876): prolactin 2 [K05439]
  prlra (120490836): prolactin receptor a [K05081]
  pgrmc1 (120482526): membrane-associated progesterone receptor component 1 [K17278]
  pgrmc2 (120487556): membrane-associated progesterone receptor component 2 [K17278]
  tmem97 (120478598): sigma intracellular receptor 2 [K26171]

## Compounds on the reference map, across all species
ATP; ADP; UDP; L-Glutamate; Glycine; L-Aspartate; UTP; beta-Alanine; Adenosine; Taurine; 4-Aminobutanoate; Histamine; Tryptamine; Progesterone; Tyramine; L-Cysteate; L-Noradrenaline; Prostaglandin E2; Prostaglandin F2alpha; 1-Acyl-sn-glycerol 3-phosphate; Prostaglandin D2; Cortisol; Serotonin; L-Adrenaline; Sphinganine 1-phosphate; Prostaglandin I2; Morphine; Melatonin; Thyroxine; Acetylcholine; Leukotriene B4; Leukotriene C4; Thromboxane A2; Triiodothyronine; Dopamine; Octopamine; 2-Acetyl-1-alkyl-sn-glycero-3-phosphocholine; Porphyrin; Leukotriene D4; Leukotriene E4; Sphingosine 1-phosphate; Lipoxin A4; Calcitonin; Anandamide; N-Acetylaspartylglutamate; N-Arachidonyldopamine; N-Oleoyldopamine; 2-Arachidonoylglycerol; Endomorphin-1; Endomorphin-2; Bombesin; L-Homocysteic acid; Palmitoylethanolamide
